L-arginine degradation via ADI pathway in Mycolicibacterium frederiksbergense

Class: Amino-acid degradation. Proteins placed by automatic annotation (unreviewed entries).

Sub-pathway: carbamoyl phosphate from L-arginine
Step 1 of 2: arginine deiminase (EC 3.5.3.6). Genes: arcA (EXE63_09530, A0A6H0S0V7), arcA (EXE63_06230, A0A6H0S2I0)
  L-arginine + H2O = L-citrulline + NH4(+) [RHEA:19597]
